Fructose and mannose metabolism in unclassified Clostridiales 4 (metagenomic species pangenome msp_0556)
Subsystem of Gut microbiome atlas model msp_0556, a genome-scale metabolic model of unclassified Clostridiales 4 (metagenomic species pangenome msp_0556). It holds 12 reactions.
The model file names no subsystems; reactions are grouped by the subsystem or pathway that their identifiers have in BiGG, VMH, KEGG or MetaCyc, so a group may be only a fragment of its pathway.

1. D-Mannose 6-phosphate 1,6-phosphomutase, EC 5.4.2.8
   D-mannose-6-phosphate <-> D-Mannose1-phosphate  (cytosol)

2. GTP:alpha-D-mannose-1-phosphate guanylyltransferase, EC 2.7.7.13
   GTP + D-Mannose1-phosphate <-> PPi + GDP-mannose  (cytosol)

3. L-Rhamnose ketol-isomerase, EC 5.3.1.14
   L-Rhamnose <-> L-Rhamnulose  (cytosol)

4. ATP:L-rhamnulose 1-phosphotransferase, EC 2.7.1.5
   ATP + L-Rhamnulose <-> ADP + L-Rhamnulose 1-phosphate  (cytosol)

5. D-Fructose 1-phosphate D-glyceraldehyde-3-phosphate-lyase, EC 4.1.2.13
   D-fructose-1-phosphate -> Glycerone-phosphate + D-Glyceraldehyde  (cytosol)

6. L-Fuculose-1-phosphate lactaldehyde-lyase, EC 4.1.2.17
   L-Fuculose1-phosphate <-> Glycerone-phosphate + L-Lactaldehyde  (cytosol)

7. L-Fucose ketol-isomerase, EC 5.3.1.25
   L-Fucose <-> L-Fuculose  (cytosol)

8. ATP:L-fuculose 1-phosphotransferase, EC 2.7.1.51
   ATP + L-Fuculose -> ADP + L-Fuculose1-phosphate  (cytosol)

9. rxn02313, EC 1.1.1.-
   NADPH + H+ + L-Sorbose 1P -> NADP + Sorbitol 6-phosphate  (cytosol)

10. D-sorbitol-6-phosphate:NAD 2-oxidoreductase, EC 1.1.1.140
   NAD + Sorbitol 6-phosphate <-> NADH + H+ + D-fructose-6-phosphate  (cytosol)

11. GDP-6-deoxy-D-mannose:NAD+ 4-oxidoreductase, EC 1.1.1.187, 1.1.1.281
   NADH + H+ + GDP-4-dehydro-D-rhamnose -> NAD + GDP-D-rhamnose  (cytosol)

12. GDP-6-deoxy-D-mannose:NADP+ 4-oxidoreductase, EC 1.1.1.187, 1.1.1.281
   NADP + GDP-D-rhamnose <-> NADPH + H+ + GDP-4-dehydro-D-rhamnose  (cytosol)